# Ubiquinone and other terpenoid-quinone biosynthesis - Mycobacterium kansasii ATCC 12478
KEGG pathway mkn00130
Organism: Mycobacterium kansasii ATCC 12478 (Prokaryotes > Bacteria > Actinomycetota > Mycobacterium)
Genes are placed on KEGG's reference pathway by orthology. The organism may not use every step.
Only part of this genome's gene assignments is listed here.
Class: Metabolism > Metabolism of cofactors and vitamins

## Menaquinone biosynthesis, chorismate (+ polyprenyl-PP) => menaquinol (module M00116, partly present)
1) Chorismate <=> Isochorismate (R01717, EC 5.4.4.2). Catalysed by isochorismate synthase: MKAN_21645.
2) Isochorismate => 2-Succinyl-5-enolpyruvyl-6-hydroxy-3-cyclohexene-1-carboxylate. Isochorismate + 2-Oxoglutarate <=> 2-Succinyl-5-enolpyruvyl-6-hydroxy-3-cyclohexene-1-carboxylate + CO2 (R08165, EC 2.2.1.9). Catalysed by 2-succinyl-5-enolpyruvyl-6-hydroxy-3-cyclohexene-1-carboxylate synthase: MKAN_18815.
3) 2-Succinyl-5-enolpyruvyl-6-hydroxy-3-cyclohexene-1-carboxylate => (1R,6R)-6-Hydroxy-2-succinylcyclohexa-2,4-diene-1-carboxylate. Reaction R08166.
4) (1R,6R)-6-Hydroxy-2-succinylcyclohexa-2,4-diene-1-carboxylate => 2-Succinylbenzoate. 2-Succinylbenzoate + H2O <=> (1R,6R)-6-Hydroxy-2-succinylcyclohexa-2,4-diene-1-carboxylate (R04031, EC 4.2.1.113). Catalysed by o-succinylbenzoate synthase: MKAN_18805.
5) 2-Succinylbenzoate => 2-Succinylbenzoyl-CoA. ATP + 2-Succinylbenzoate + CoA <=> AMP + Diphosphate + 2-Succinylbenzoyl-CoA (R04030, EC 6.2.1.26). Catalysed by o-succinylbenzoate---CoA ligase: MKAN_18750.
6) 2-Succinylbenzoyl-CoA <=> 1,4-Dihydroxy-2-naphthoyl-CoA. 2-Succinylbenzoyl-CoA <=> 1,4-Dihydroxy-2-naphthoyl-CoA + H2O (R07263, EC 4.1.3.36). Catalysed by naphthoate synthase: MKAN_18785.
7) 1,4-Dihydroxy-2-naphthoyl-CoA => 1,4-Dihydroxy-2-naphthoate. 1,4-Dihydroxy-2-naphthoyl-CoA + H2O <=> 1,4-Dihydroxy-2-naphthoate + CoA (R07262, EC 3.1.2.28). Catalysed by 1,4-dihydroxy-2-naphthoyl-CoA hydrolase: MKAN_00435.
8) 1,4-Dihydroxy-2-naphthoate + all-trans-Polyprenyl diphosphate => Demethylmenaquinol. all-trans-Polyprenyl diphosphate + 1,4-Dihydroxy-2-naphthoate <=> Demethylmenaquinol + Diphosphate + CO2 (R10757, EC 2.5.1.74). Catalysed by 1,4-dihydroxy-2-naphthoate polyprenyltransferase: MKAN_18705.
9) Demethylmenaquinol => Menaquinol. Demethylmenaquinol + S-Adenosyl-L-methionine <=> Menaquinol + S-Adenosyl-L-homocysteine (R09736, EC 2.1.1.163). Catalysed by demethylmenaquinone methyltransferase / 2-methoxy-6-polyprenyl-1,4-benzoquinol methylase: MKAN_18830.

## Further reactions
* 2,3-Dimethyl-5-phytylquinol <=> gamma-Tocopherol (R07502, EC 5.5.1.24). Catalysed by tocopherol cyclase: MKAN_03880.
* 2-Methyl-6-phytylquinol <=> delta-Tocopherol (R07503, EC 5.5.1.24). Catalysed by tocopherol cyclase: MKAN_03880.
* 6-Geranylgeranyl-2,3-dimethylbenzene-1,4-diol => gamma-Tocotrienol. gamma-Tocotrienol <=> 6-Geranylgeranyl-2,3-dimethylbenzene-1,4-diol (R10624, EC 5.5.1.24). Catalysed by tocopherol cyclase: MKAN_03880.
* 6-Geranylgeranyl-2-methylbenzene-1,4-diol => delta-Tocotrienol. delta-Tocotrienol <=> 6-Geranylgeranyl-2-methylbenzene-1,4-diol (R10623, EC 5.5.1.24). Catalysed by tocopherol cyclase: MKAN_03880.
* 2-Methoxy-6-all-trans-polyprenyl-1,4-benzoquinol => 5-Methoxy-2-methyl-3-(all-trans-polyprenyl)benzene-1,4-diol. S-Adenosyl-L-methionine + 2-Methoxy-6-all-trans-polyprenyl-1,4-benzoquinol <=> S-Adenosyl-L-homocysteine + 5-Methoxy-2-methyl-3-(all-trans-polyprenyl)benzene-1,4-diol (R09737, EC 2.1.1.201). Catalysed by demethylmenaquinone methyltransferase / 2-methoxy-6-polyprenyl-1,4-benzoquinol methylase: MKAN_18830.
* Chorismate <=> 4-Hydroxybenzoate. 4-Hydroxybenzoate + Pyruvate <=> Chorismate (R01302, EC 4.1.3.40). Catalysed by chorismate lyase: MKAN_01105, MKAN_23935.
* Phylloquinone => Phylloquinol. Phylloquinone + NADH + H+ <=> Phylloquinol + NAD+ (R03816, EC 1.6.5.2). Catalysed by NAD(P)H dehydrogenase (quinone): MKAN_23540.
* Menaquinone => Menaquinol. Menaquinone + H+ + NADH <=> Menaquinol + NAD+ (R02964, EC 1.6.5.2). Catalysed by NAD(P)H dehydrogenase (quinone): MKAN_23540.
* 2-Polyprenyl-6-methoxy-1,4-benzoquinone + S-Adenosyl-L-methionine <=> 2-Polyprenyl-3-methyl-6-methoxy-1,4-benzoquinone + S-Adenosyl-L-homocysteine (R08774). Catalysed by demethylmenaquinone methyltransferase / 2-methoxy-6-polyprenyl-1,4-benzoquinol methylase: MKAN_18830.
